Organism: Zygosaccharomyces bailii CLIB 213. Proteins placed by automatic annotation (unreviewed entries).

Other members. Genes: BN860_02190g (A0A8J2T778)

Pathway: glycogen biosynthesis (glycan biosynthesis) in Zygosaccharomyces bailii CLIB 213.
